# Cell wall organisation > hemicellulose > heteromannan > biosynthesis

Organism: Setaria viridis
Source: MapMan bin assignment (PLAZA 5.0)

Cell wall organisation > hemicellulose > heteromannan > biosynthesis > mannan synthase activities (15):
- LOC117860234 (probable mixed-linked glucan synthase 6)
- LOC117861806 (cellulose synthase-like protein D3)
- LOC117852282 (cellulose synthase-like protein D2)
- LOC117835991 (probable glucomannan 4-beta-mannosyltransferase 5)
- LOC117838823 (cellulose synthase-like protein D1)
- LOC117853883 (cellulose synthase-like protein D5)
- LOC117858807 (glucomannan 4-beta-mannosyltransferase 1)
- LOC117861076 (probable glucomannan 4-beta-mannosyltransferase 11)
- LOC117849752 (cellulose synthase-like protein D4)
- LOC117842849 (probable glucomannan 4-beta-mannosyltransferase 7)
- LOC117838849 (probable glucomannan 4-beta-mannosyltransferase 4)
- LOC117851435 (probable glucomannan 4-beta-mannosyltransferase 3)
- LOC117852312 (probable glucomannan 4-beta-mannosyltransferase 9)
- LOC117839677 (probable glucomannan 4-beta-mannosyltransferase 4)
- LOC117844142 (glucomannan 4-beta-mannosyltransferase 1)

Cell wall organisation > hemicellulose > heteromannan > biosynthesis > mannan biosynthesis accessory protein (1):
LOC117845674

Cell wall organisation > hemicellulose > heteromannan > biosynthesis > galactoglucomannan galactosyltransferase (MUCI10) (6):
LOC117833780, LOC117844220, LOC117866516, LOC117866933, LOC117866936, LOC117866938

Identifier: 21.2.3.1
Parent bin: Cell wall organisation > hemicellulose > heteromannan
Child terms with annotated genes: Cell wall organisation > hemicellulose > heteromannan > biosynthesis > mannan synthase activities (15); Cell wall organisation > hemicellulose > heteromannan > biosynthesis > mannan biosynthesis accessory protein (1); Cell wall organisation > hemicellulose > heteromannan > biosynthesis > galactoglucomannan galactosyltransferase (MUCI10) (6)
